Porphyrin metabolism - Nocardioides jishulii
KEGG pathway noi00860
Organism: Nocardioides jishulii (Prokaryotes > Bacteria > Actinomycetota > Nocardioides)
The steps and any description are KEGG's general ones. This genome's genes are matched to them by orthology.
Only part of this genome's gene assignments is listed here.
Class: Metabolism > Metabolism of cofactors and vitamins

[Heme biosynthesis, bacteria, glutamyl-tRNA => coproporphyrin III => heme (module M00926, complete in this genome)]
(1) L-Glutamyl-tRNA(Glu) => (S)-4-Amino-5-oxopentanoate. L-Glutamyl-tRNA(Glu) + NADPH + H+ <=> (S)-4-Amino-5-oxopentanoate + tRNA(Glu) + NADP+ (R04109, EC 1.2.1.70). Catalysed by glutamyl-tRNA reductase: FCL41_15000.
(2) (S)-4-Amino-5-oxopentanoate => 5-Aminolevulinate. 5-Aminolevulinate <=> (S)-4-Amino-5-oxopentanoate (R02272, EC 5.4.3.8). Catalysed by glutamate-1-semialdehyde 2,1-aminomutase: hemL (FCL41_14975).
(3) 5-Aminolevulinate => Porphobilinogen. 2 5-Aminolevulinate <=> Porphobilinogen + 2 H2O (R00036, EC 4.2.1.24). Catalysed by porphobilinogen synthase: hemB (FCL41_14985).
(4) Porphobilinogen => Hydroxymethylbilane. 4 Porphobilinogen + H2O <=> Hydroxymethylbilane + 4 Ammonia (R00084, EC 2.5.1.61). Catalysed by hydroxymethylbilane synthase: hemC (FCL41_14995).
(5) Hydroxymethylbilane => Uroporphyrinogen III. Hydroxymethylbilane <=> Uroporphyrinogen III + H2O (R03165, EC 4.2.1.75). Catalysed by uroporphyrinogen-III synthase: FCL41_15620; uroporphyrinogen III methyltransferase / synthase: FCL41_14990.
(6) Uroporphyrinogen III => Coproporphyrinogen III. Uroporphyrinogen III <=> Coproporphyrinogen III + 4 CO2 (R03197, EC 4.1.1.37). Catalysed by uroporphyrinogen decarboxylase: hemE (FCL41_02945).
(7) Coproporphyrinogen III => Coproporphyrin III. Coproporphyrinogen III + 3 Oxygen <=> Coproporphyrin III + 3 Hydrogen peroxide (R04178, EC 1.3.3.15). Catalysed by protoporphyrinogen/coproporphyrinogen III oxidase: hemG (FCL41_02980).
(8) Coproporphyrin III => Fe-coproporphyrin III. Fe-coproporphyrin III + 2 H+ <=> Coproporphyrin III + Fe2+ (R11329, EC 4.99.1.9). Catalysed by protoporphyrin/coproporphyrin ferrochelatase: FCL41_06750.
(9) Fe-coproporphyrin III => Heme. Fe-coproporphyrin III + 2 Hydrogen peroxide <=> Heme + 2 CO2 + 4 H2O (R11522, EC 1.3.98.5). Catalysed by hydrogen peroxide-dependent heme synthase: FCL41_02985.

[Siroheme biosynthesis, glutamyl-tRNA => siroheme (module M00846, complete in this genome)]
(1) L-Glutamyl-tRNA(Glu) => (S)-4-Amino-5-oxopentanoate. Reaction R04109 (FCL41_15000), as in step 1 of module M00926.
(2) (S)-4-Amino-5-oxopentanoate => 5-Aminolevulinate. Reaction R02272 (hemL), as in step 2 of module M00926.
(3) 5-Aminolevulinate => Porphobilinogen. Reaction R00036 (hemB), as in step 3 of module M00926.
(4) Porphobilinogen => Hydroxymethylbilane. Reaction R00084 (hemC), as in step 4 of module M00926.
(5) Hydroxymethylbilane => Uroporphyrinogen III. Reaction R03165 (FCL41_15620, FCL41_14990), as in step 5 of module M00926.
(6) Uroporphyrinogen III => Precorrin 2. 2 S-Adenosyl-L-methionine + Uroporphyrinogen III <=> 2 S-Adenosyl-L-homocysteine + Precorrin 2 (R03194, EC 2.1.1.107). Catalysed by uroporphyrin-III C-methyltransferase / precorrin-2 dehydrogenase / sirohydrochlorin ferrochelatase: cobA (FCL41_08290); uroporphyrinogen III methyltransferase / synthase: FCL41_14990.
(7) Precorrin 2 => Sirohydrochlorin. Precorrin 2 + NAD+ <=> Sirohydrochlorin + NADH + H+ (R03947, EC 1.3.1.76). Catalysed by uroporphyrin-III C-methyltransferase / precorrin-2 dehydrogenase / sirohydrochlorin ferrochelatase: cobA.
(8) Sirohydrochlorin => Siroheme. Siroheme + 2 H+ <=> Fe2+ + Sirohydrochlorin (R02864, EC 4.99.1.4). Catalysed by uroporphyrin-III C-methyltransferase / precorrin-2 dehydrogenase / sirohydrochlorin ferrochelatase: cobA.

[Heme biosynthesis, plants and bacteria, glutamate => heme (module M00121, partly present)]
(1) L-Glutamate => L-Glutamyl-tRNA(Glu). tRNA(Glu) + L-Glutamate + ATP <=> L-Glutamyl-tRNA(Glu) + Diphosphate + AMP (R05578, EC 6.1.1.17). Catalysed by glutamyl-tRNA synthetase: FCL41_05330.
(2) L-Glutamyl-tRNA(Glu) => (S)-4-Amino-5-oxopentanoate. Reaction R04109 (FCL41_15000), as in step 1 of module M00926.
(3) (S)-4-Amino-5-oxopentanoate => 5-Aminolevulinate. Reaction R02272 (hemL), as in step 2 of module M00926.
(4) 5-Aminolevulinate => Porphobilinogen. Reaction R00036 (hemB), as in step 3 of module M00926.
(5) Porphobilinogen => Hydroxymethylbilane. Reaction R00084 (hemC), as in step 4 of module M00926.
(6) Hydroxymethylbilane => Uroporphyrinogen III. Reaction R03165 (FCL41_15620, FCL41_14990), as in step 5 of module M00926.
(7) Uroporphyrinogen III => Coproporphyrinogen III. Reaction R03197 (hemE), as in step 6 of module M00926.
(8) Coproporphyrinogen III => Protoporphyrinogen IX. Reaction R03220 or R06895.
(9) Protoporphyrinogen IX => Protoporphyrin. Protoporphyrinogen IX + 3 Oxygen <=> Protoporphyrin + 3 Hydrogen peroxide (R03222, EC 1.3.3.4). Catalysed by protoporphyrinogen/coproporphyrinogen III oxidase: hemG.
(10) Protoporphyrin => Heme. Protoporphyrin + Fe2+ <=> Heme + 2 H+ (R00310, EC 4.98.1.1). Catalysed by protoporphyrin/coproporphyrin ferrochelatase: FCL41_06750.

[Cobalamin biosynthesis, cobyrinate a,c-diamide => cobalamin (module M00122, partly present)]
(1) Cob(II)yrinate a,c diamide => Adenosyl cobyrinate a,c diamide. 2 ATP + 2 Cob(II)yrinate a,c diamide + [Reduced NADPH---hemoprotein reductase] <=> 2 Triphosphate + 2 Adenosyl cobyrinate a,c diamide + [Oxidized NADPH---hemoprotein reductase] (R12184, EC 2.5.1.17). Catalysed by cob(I)alamin adenosyltransferase: FCL41_11315.
(2) Adenosyl cobyrinate a,c diamide => Adenosyl cobyrinate hexaamide. Reaction R05225.
(3) Adenosyl cobyrinate hexaamide => Adenosyl cobinamide. Reaction R07302.
(4) Adenosyl cobinamide => Adenosyl cobinamide phosphate. Adenosyl cobinamide + ATP <=> Adenosyl cobinamide phosphate + ADP (R05221, EC 2.7.1.156). Catalysed by adenosylcobinamide kinase / adenosylcobinamide-phosphate guanylyltransferase: FCL41_09615. Alternatively: Adenosyl cobinamide + GTP <=> Adenosyl cobinamide phosphate + GDP (R06558, EC 2.7.1.156). Catalysed by adenosylcobinamide kinase / adenosylcobinamide-phosphate guanylyltransferase: FCL41_09615.
(5) Adenosyl cobinamide phosphate => Adenosine-GDP-cobinamide. Adenosyl cobinamide phosphate + GTP <=> Adenosine-GDP-cobinamide + Diphosphate (R05222, EC 2.7.7.62). Catalysed by adenosylcobinamide kinase / adenosylcobinamide-phosphate guanylyltransferase: FCL41_09615.
(6) New starting compound: Dimethylbenzimidazole => N1-(5-Phospho-alpha-D-ribosyl)-5,6-dimethylbenzimidazole. Nicotinate D-ribonucleotide + Dimethylbenzimidazole <=> Nicotinate + N1-(5-Phospho-alpha-D-ribosyl)-5,6-dimethylbenzimidazole + H+ (R04148, EC 2.4.2.21). Catalysed by nicotinate-nucleotide--dimethylbenzimidazole phosphoribosyltransferase: cobT (FCL41_09605).
(7) N1-(5-Phospho-alpha-D-ribosyl)-5,6-dimethylbenzimidazole => alpha-Ribazole. Reaction R04594.
(8) Adenosine-GDP-cobinamide + alpha-Ribazole => Cobamide coenzyme. Cobamide coenzyme + GMP <=> Adenosine-GDP-cobinamide + alpha-Ribazole (R05223, EC 2.7.8.26). Catalysed by adenosylcobinamide-GDP ribazoletransferase: FCL41_09610.

[Further reactions]
Cob(I)yrinate a,c diamide => Adenosyl cobyrinate a,c diamide. Cob(I)yrinate a,c diamide + ATP <=> Adenosyl cobyrinate a,c diamide + Triphosphate (R05220, EC 2.5.1.17). Catalysed by cob(I)alamin adenosyltransferase: FCL41_11315.
Uroporphyrinogen I => Coproporphyrinogen I. Uroporphyrinogen I <=> Coproporphyrinogen I + 4 CO2 (R04972, EC 4.1.1.37). Catalysed by uroporphyrinogen decarboxylase: hemE.
Protoporphyrin => Magnesium protoporphyrin. ATP + Protoporphyrin + Magnesium cation + H2O <=> ADP + Orthophosphate + Magnesium protoporphyrin + 2 H+ (R03877, EC 6.6.1.1). Catalysed by magnesium chelatase subunit I: FCL41_03280.
Fe2+ => Fe3+. Oxygen + 4 Fe2+ + 4 H+ <=> 4 Fe3+ + 2 H2O (R00078, EC 1.16.3.1). Catalysed by bacterioferritin: bfr (FCL41_11845).
Heme => Heme O. Heme + H2O + trans,trans-Farnesyl diphosphate <=> Heme O + Diphosphate (R07411, EC 2.5.1.141). Catalysed by heme o synthase: FCL41_08095.
Heme O => Heme A. Heme O + H2O + 2 Acceptor <=> Heme A + 2 Reduced acceptor (R07412, EC 1.17.99.9). Catalysed by heme a synthase: FCL41_08105.
Heme => Biliverdin + Fe2+. Heme + 6 Reduced ferredoxin + 3 Oxygen + 6 H+ <=> Biliverdin + Fe2+ + CO + 6 Oxidized ferredoxin + 3 H2O (R11579, EC 1.14.15.20). Catalysed by heme oxygenase (biliverdin-producing, ferredoxin): FCL41_12625.
Cob(I)alamin => Cobamide coenzyme. ATP + Cob(I)alamin <=> Triphosphate + Cobamide coenzyme (R01492, EC 2.5.1.17). Catalysed by cob(I)alamin adenosyltransferase: FCL41_11315.
Cobinamide => Adenosyl cobinamide. ATP + Cobinamide <=> Triphosphate + Adenosyl cobinamide (R07268, EC 2.5.1.17). Catalysed by cob(I)alamin adenosyltransferase: FCL41_11315.

[Modules complete in this genome]
Siroheme biosynthesis, glutamyl-tRNA => siroheme (M00846)
Heme biosynthesis, bacteria, glutamyl-tRNA => coproporphyrin III => heme (M00926)
